Adenosylcobalamin biosynthesis in Pelotomaculum propionicicum

Class: Cofactor biosynthesis. Proteins placed by automatic annotation (unreviewed entries).

Sub-pathway: cob(II)yrinate a,c-diamide from sirohydrochlorin (anaerobic route)
Step 6 of 10: cobalt-precorrin-5B (C(1))-methyltransferase (EC 2.1.1.195). Genes: cbiD (Pmgp_01294, A0A4Y7RUI7)
  Co-precorrin-5B + S-adenosyl-L-methionine = Co-precorrin-6A + S-adenosyl-L-homocysteine [RHEA:26285]
Step 10 of 10: cobyrinate a,c-diamide synthase (glutamine-hydrolyzing) (EC 6.3.5.11). Genes: cbiA_2 (Pmgp_02445, A0A4Y7RNA4), cbiA_1 (Pmgp_01308, A0A4Y7RSV0)
  cob(II)yrinate + 2 L-glutamine + 2 ATP + 2 H2O = cob(II)yrinate a,c diamide + 2 L-glutamate + 2 ADP + 2 phosphate + 2 H(+) [RHEA:26289]

Sub-pathway: adenosylcobalamin from cob(II)yrinate a,c-diamide
Step 5 of 7: adenosylcobinamide-phosphate guanylyltransferase (EC 2.7.7.62); adenosylcobinamide kinase (EC 2.7.1.156). Genes: cobP (Pmgp_00938, A0A4Y7RWF1)
  adenosylcob(III)inamide phosphate + GTP + H(+) = adenosylcob(III)inamide-GDP + diphosphate [RHEA:22712]
  adenosylcob(III)inamide + ATP = adenosylcob(III)inamide phosphate + ADP + H(+) [RHEA:15769]
  adenosylcob(III)inamide + GTP = adenosylcob(III)inamide phosphate + GDP + H(+) [RHEA:15765]
Step 7 of 7: adenosylcobinamide-GDP ribazoletransferase (EC 2.7.8.26). Genes: cobS (Pmgp_00935, A0A4Y7RUD0)
  alpha-ribazole 5'-phosphate + adenosylcob(III)inamide-GDP = adenosylcob(III)alamin 5'-phosphate + GMP + H(+) [RHEA:23560]
  alpha-ribazole + adenosylcob(III)inamide-GDP = adenosylcob(III)alamin + GMP + H(+) [RHEA:16049]

Not placed at a step:
Member: threonine-phosphate decarboxylase (EC 4.1.1.81). Genes: cobD_1 (Pmgp_00934, A0A4Y7RUQ9)
  O-phospho-L-threonine + H(+) = (R)-1-aminopropan-2-yl phosphate + CO2 [RHEA:11492]
Other members. Genes: cbiJ_2 (Pmgp_02400, A0A4Y7RN15), cbiE (Pmgp_01295, A0A4Y7RSE8), cbiL_2 (Pmgp_01305, A0A4Y7RSF9), cbiJ_1 (Pmgp_01300, A0A4Y7RSS1), cbiC (Pmgp_01293, A0A4Y7RT47), cbiF (Pmgp_01297, A0A4Y7RT52), cbiL_1 (Pmgp_01296, A0A4Y7RT73), Pmgp_01299 (A0A4Y7RTC2), cobD_2 (Pmgp_00936, A0A4Y7RUF3), cobQ_1 (Pmgp_00937, A0A4Y7RV26)
